EMBL GEMs Prosthecobacter debontii ATCC 700200: Transport, Outer Membrane Porin
Organism: Prosthecobacter debontii ATCC 700200
78 reactions and 5 genes.
The model file names no subsystems; reactions are grouped by the subsystem or pathway that their identifiers have in BiGG, VMH, KEGG or MetaCyc, so a group may be only a fragment of its pathway.

1. 3 hydroxyphenylacetic acid transport via diffusion extracellular to periplasm
   3 Hydroxyphenylacetic acid [extracellular space] <=> 3 Hydroxyphenylacetic acid [periplasm]
   Genes: WP_078812019.1

2. LalaDgluMdapDala (pentapeptide) transport via diffusion (extracellular to periplasm)
   L-alanine-D-glutamate-meso-2,6-diaminoheptanedioate-D-alanine [extracellular space] <=> L-alanine-D-glutamate-meso-2,6-diaminoheptanedioate-D-alanine [periplasm]

3. Acetate transport via diffusion (extracellular to periplasm)
   Acetate [extracellular space] <=> Acetate [periplasm]
   Genes: WP_078813659.1

4. D-alanyl-D-alanine (DalaDala) transport via diffusion (extracellular to periplasm)
   D-Alanyl-D-alanine [extracellular space] <=> D-Alanyl-D-alanine [periplasm]

5. GlcNAc-anhMurNAc transport via diffusion (extracellular to periplasm)
   N-Acetyl-D-glucosamine(anhydrous)N-Acetylmuramic acid [extracellular space] <=> N-Acetyl-D-glucosamine(anhydrous)N-Acetylmuramic acid [periplasm]

6. Arsenite transport via diffusion (extracellular to periplasm)
   Arsenite [extracellular space] <=> Arsenite [periplasm]

7. L-aspartate transport via diffusion (extracellular to periplasm)
   L-Aspartate [extracellular space] <=> L-Aspartate [periplasm]

8. Butanesulfonate transport via diffusion (extracellular to periplasm)
   Butanesulfonate [extracellular space] <=> Butanesulfonate [periplasm]
   Genes: WP_078813659.1

9. Butyrate transport via diffusion (extracellular to periplasm)
   Butyrate (n-C4:0) [extracellular space] <=> Butyrate (n-C4:0) [periplasm]
   Genes: WP_078813659.1

10. Calcium (Ca+2) transport via diffusion (extracellular to periplasm), EC 3.6.3.8
   Calcium [extracellular space] <=> Calcium [periplasm]
   Genes: WP_078813659.1

11. Cadmium (Cd+2) transport via diffusion (extracellular to periplasm)
   Cadmium [extracellular space] <=> Cadmium [periplasm]
   Genes: WP_078813659.1

12. L-Cysteinylglycine transport via diffusion (extracellular to periplasm)
   Cys-Gly [extracellular space] <=> Cys-Gly [periplasm]

13. Choline transport via diffusion (extracellular to periplasm)
   Choline [extracellular space] <=> Choline [periplasm]

14. Cellobiose transport transport via diffusion extracellular to periplasm
   Cellobiose [extracellular space] <=> Cellobiose [periplasm]
   Genes: WP_078812019.1

15. Cellobiose transport via permease
   Cellobiose [periplasm] => Cellobiose [cytosol]

16. Chloride (Cl-1) transport via diffusion (extracellular to periplasm)
   Chloride [extracellular space] <=> Chloride [periplasm]
   Genes: WP_078813659.1

17. CO2 transport via diffusion (extracellular to periplasm)
   CO2 [extracellular space] <=> CO2 [periplasm]
   Genes: WP_078813659.1

18. Cobalt (Co+2) transport via diffusion (extracellular to periplasm)
   Co2+ [extracellular space] <=> Co2+ [periplasm]
   Genes: WP_078813659.1

19. Copper (Cu+2) transport via diffusion (extracellular to periplasm)
   Cu2+ [extracellular space] <=> Cu2+ [periplasm]
   Genes: WP_078813659.1

20. Copper (Cu+1) transport via diffusion (extracellular to periplasm)
   Cu+ [extracellular space] <=> Cu+ [periplasm]
   Genes: WP_078813659.1

21. L-cysteine transport via diffusion (extracellular to periplasm)
   L-Cysteine [extracellular space] <=> L-Cysteine [periplasm]

22. D-Alanine transport via diffusion (extracellular to periplasm)
   D-Alanine [extracellular space] <=> D-Alanine [periplasm]

23. D-arabinose transport via diffusion (extracellular to periplasm)
   D Arabinose [extracellular space] <=> D Arabinose [periplasm]
   Genes: WP_078812019.1

24. Ethanolamine transport via diffusion (extracellular)
   Ethanolamine [extracellular space] <=> Ethanolamine [periplasm]

25. Ethanesulfonate transport via diffusion (extracellular to periplasm)
   Ethanesulfonate [extracellular space] <=> Ethanesulfonate [periplasm]
   Genes: WP_078813659.1

26. Ethanol transport via diffusion (extracellular to periplasm)
   Ethanol [extracellular space] <=> Ethanol [periplasm]
   Genes: WP_078813659.1

27. Iron (II) transport via diffusion (extracellular to periplasm)
   Fe2+ [extracellular space] <=> Fe2+ [periplasm]
   Genes: WP_078813659.1

28. Iron (III) transport via diffusion (extracellular to periplasm)
   Fe3+ [extracellular space] <=> Fe3+ [periplasm]
   Genes: WP_078813659.1

29. Formate transport via diffusion (extracellular to periplasm)
   Formate [extracellular space] <=> Formate [periplasm]
   Genes: WP_078813659.1

30. D-fructuronate transport via diffusion (extracellular)
   D-Fructuronate [extracellular space] <=> D-Fructuronate [periplasm]

31. Fumarate transport via diffusion (extracellular to periplasm)
   Fumarate [extracellular space] <=> Fumarate [periplasm]

32. D-glucose 1-phosphate transport via diffusion
   D-Glucose 1-phosphate [extracellular space] <=> D-Glucose 1-phosphate [periplasm]

33. Glycero-3-phosphocholine transport via diffusion (extracellular to periplasm)
   Sn-Glycero-3-phosphocholine [extracellular space] <=> Sn-Glycero-3-phosphocholine [periplasm]

34. Glycerophoglycerol transport via diffusion (extracellular to periplasm)
   Glycerophosphoglycerol [extracellular space] <=> Glycerophosphoglycerol [periplasm]

35. Glycero-3-phospho-1-inositol transport via diffusion (extracellular to periplasm)
   Sn-Glycero-3-phospho-1-inositol [extracellular space] <=> Sn-Glycero-3-phospho-1-inositol [periplasm]

36. Glycerophosphserine transport via diffusion (extracellular to periplasm)
   Glycerophosphoserine [extracellular space] <=> Glycerophosphoserine [periplasm]

37. D-galactose 1-phosphate transport via diffusion (extracellular to periplasm)
   Alpha-D-Galactose 1-phosphate [extracellular space] <=> Alpha-D-Galactose 1-phosphate [periplasm]

38. D-galactose transport via diffusion (extracellular to periplasm)
   D-Galactose [extracellular space] <=> D-Galactose [periplasm]

39. Glucose transport via diffusion (extracellular to periplasm)
   D-Glucose [extracellular space] <=> D-Glucose [periplasm]
   Genes: WP_078812843.1

40. D-glucuronat transport via diffusion (extracellular to periplasm)
   D-Glucuronate [extracellular space] <=> D-Glucuronate [periplasm]
   Genes: WP_078813659.1

41. Glycerol transport via diffusion (extracellular to periplasm)
   Glycerol [extracellular space] <=> Glycerol [periplasm]
   Genes: WP_078812843.1 or WP_078813659.1

42. Glutathione transport via diffusion (extracellular to periplasm)
   Reduced glutathione [extracellular space] <=> Reduced glutathione [periplasm]

43. H2O transport via diffusion (extracellular to periplasm)
   H2O [extracellular space] <=> H2O [periplasm]
   Genes: WP_078811335.1 or WP_078812632.1 or WP_078813659.1 (can also be spontaneous)

44. Hydrogen transport via diffusion (extracellular to periplasm)
   H2 [extracellular space] <=> H2 [periplasm]
   Genes: WP_078813659.1

45. 3-(3-hydroxyphenyl)propionate transport via diffusion (extracellular to periplasm)
   3-(3-hydroxy-phenyl)propionate [extracellular space] <=> 3-(3-hydroxy-phenyl)propionate [periplasm]

46. Proton transport via diffusion (extracellular to periplasm)
   H+ [extracellular space] <=> H+ [periplasm]
   Genes: WP_078813659.1

47. Hypoxanthine transport via diffusion (extracellular to periplasm)
   Hypoxanthine [extracellular space] <=> Hypoxanthine [periplasm]
   Genes: WP_078813659.1

48. L-isoleucine transport via diffusion (extracellular to periplasm)
   L-Isoleucine [extracellular space] <=> L-Isoleucine [periplasm]
   Genes: WP_078813659.1

49. Isethionate transport via diffusion (extracellular to periplasm)
   Isethionic acid [extracellular space] <=> Isethionic acid [periplasm]
   Genes: WP_078813659.1

50. Potassium transport via diffusion (extracellular to periplasm)
   Potassium [extracellular space] <=> Potassium [periplasm]
   Genes: WP_078813659.1

51. L-leucine transport via diffusion (extracellular to periplasm)
   L-Leucine [extracellular space] <=> L-Leucine [periplasm]
   Genes: WP_078813659.1

52. D-Malate transport via diffusion (extracellular to periplasm)
   D-Malate [extracellular space] <=> D-Malate [periplasm]

53. Melibiose transport via diffusion (extracellular to periplasm)
   Melibiose [extracellular space] <=> Melibiose [periplasm]

54. Methanol transport via diffusion (extracellular to periplasm)
   Methanol [extracellular space] <=> Methanol [periplasm]
   Genes: WP_078813659.1

55. Magnesium (Mg+2) transport via diffusion (extracellular to periplasm)
   Magnesium [extracellular space] <=> Magnesium [periplasm]
   Genes: WP_078813659.1

56. Methanesulfonate transport via diffusion (extracellular to periplasm)
   Methanesulfonate [extracellular space] <=> Methanesulfonate [periplasm]
   Genes: WP_078813659.1

57. Sodium transport via diffusion (extracellular to periplasm)
   Sodium [extracellular space] <=> Sodium [periplasm]
   Genes: WP_078813659.1

58. Ammonia transport via diffusion (extracellular to periplasm)
   Ammonium [extracellular space] <=> Ammonium [periplasm]
   Genes: WP_078813659.1 (can also be spontaneous)

59. Nickel transport via diffusion (extracellular to periplasm)
   Nickel [extracellular space] <=> Nickel [periplasm]
   Genes: WP_078813659.1

60. Nitrite transport via diffusion (extracellular to periplasm)
   Nitrite [extracellular space] <=> Nitrite [periplasm]
   Genes: WP_078813659.1

61. Nitrate transport via diffusion (extracellular to periplasm)
   Nitrate [extracellular space] <=> Nitrate [periplasm]
   Genes: WP_078813659.1

62. Oxaloacetate transport via diffusion extracellular to periplasm, EC 5.3.2.2
   Oxaloacetate [extracellular space] <=> Oxaloacetate [periplasm]

63. Orotate transport via diffusion (extracellular to periplasm)
   Orotate [extracellular space] <=> Orotate [periplasm]

64. Phosphate transport via diffusion (extracellular to periplasm)
   Phosphate [extracellular space] <=> Phosphate [periplasm]
   Genes: WP_078813659.1

65. Propanal transport via diffusion (extracellular to periplasm)
   Propanal [extracellular space] <=> Propanal [periplasm]

66. Propionate transport via diffusion
   Propionate (n-C3:0) [extracellular space] <=> Propionate (n-C3:0) [periplasm]
   Genes: WP_078813659.1

67. Putrescine transport via diffusion (extracellular to periplasm)
   Putrescine [extracellular space] <=> Putrescine [periplasm]

68. Pyruvate transport via diffusion (extracellular to periplasm)
   Pyruvate [extracellular space] <=> Pyruvate [periplasm]
   Genes: WP_078813659.1

69. L-serine transport via diffusion (extracellular to periplasm)
   L-Serine [extracellular space] <=> L-Serine [periplasm]

70. Sulfate transport via diffusion (extracellular to periplasm)
   Sulfate [extracellular space] <=> Sulfate [periplasm]
   Genes: WP_078813659.1

71. Succinate transport via diffusion (extracellular to periplasm)
   Succinate [extracellular space] <=> Succinate [periplasm]

72. Sulfoaceate transport via diffusion (extracellular to periplasm)
   Sulfoacetate [extracellular space] <=> Sulfoacetate [periplasm]
   Genes: WP_078813659.1

73. D-tartrate transport via diffusion (extracellular to periplasm)
   D-tartrate [extracellular space] <=> D-tartrate [periplasm]

74. Taurine transport via diffusion (extracellular to periplasm)
   Taurine [extracellular space] <=> Taurine [periplasm]
   Genes: WP_078813659.1

75. L-valine transport via diffusion (extracellular to periplasm)
   L-Valine [extracellular space] <=> L-Valine [periplasm]
   Genes: WP_078813659.1

76. D-xylose transport via diffusion (extracellular to periplasm)
   D-Xylose [extracellular space] <=> D-Xylose [periplasm]

77. L-xylulose transport via diffusion (extracellular to periplasm)
   L-Xylulose [extracellular space] <=> L-Xylulose [periplasm]

78. Zinc (Zn+2) transport via diffusion (extracellular to periplasm)
   Zinc [extracellular space] <=> Zinc [periplasm]
   Genes: WP_078813659.1

Genes: WP_078812019.1, WP_078813659.1, WP_078812843.1, WP_078811335.1, WP_078812632.1